Sulfur relay system - Pseudomonas eucalypticola
KEGG pathway pez04122
Organism: Pseudomonas eucalypticola (Prokaryotes > Bacteria > other Gammaproteobacteria > Pseudomonas)
Genes are placed on KEGG's reference pathway by orthology. The organism may not use every step.
Class: Genetic Information Processing > Folding, sorting and degradation

[Interactions and regulation (reference wiring, genes placed by orthology)]
HWQ56_05620 [iscS]/HWQ56_14800 [iscS] activates HWQ56_16300 [TST]/HWQ56_18185 [TST]/HWQ56_27210 [TST].
HWQ56_05620 [iscS]/HWQ56_14800 [iscS] activates tusA/HWQ56_23125 [tusA].
tusA/HWQ56_23125 [tusA] activates tusD.
tusD activates tusC and HWQ56_09685 [tusE].
HWQ56_09685 [tusE] activates mnmA by binding.
moaD binds HWQ56_04550 [moeB].
moaD activates moaE.
HWQ56_05620 [iscS]/HWQ56_14800 [iscS] activates HWQ56_04550 [moeB].
dsrH activates tusC.
HWQ56_05620 [iscS]/HWQ56_14800 [iscS] activates thiI.

[Genes]
HWQ56_05620: IscS subfamily cysteine desulfurase [K04487; EC 2.8.1.7]
HWQ56_14800: aminotransferase class V-fold PLP-dependent enzyme [K04487; EC 2.8.1.7]
HWQ56_16300: sulfurtransferase [K01011; EC 2.8.1.1, 2.8.1.2]
HWQ56_18185: sulfurtransferase [K01011; EC 2.8.1.1, 2.8.1.2]
HWQ56_27210: sulfurtransferase [K01011; EC 2.8.1.1, 2.8.1.2]
tusA (HWQ56_08100): sulfurtransferase TusA [K04085; EC 2.8.1.-]
HWQ56_23125: sulfurtransferase TusA family protein [K04085; EC 2.8.1.-]
dsrH (HWQ56_09690): sulfurtransferase complex subunit TusB [K07237]
tusC (HWQ56_09695): sulfurtransferase complex subunit TusC [K07236]
tusD (HWQ56_09700): sulfurtransferase complex subunit TusD [K07235; EC 2.8.1.-]
HWQ56_09685: TusE/DsrC/DsvC family sulfur relay protein [K11179; EC 2.8.1.-]
mnmA (HWQ56_09595): tRNA 2-thiouridine(34) synthase MnmA [K00566; EC 2.8.1.13]
moaE (HWQ56_05100): molybdopterin synthase catalytic subunit MoaE [K03635; EC 2.8.1.12]
moaA (HWQ56_15435): GTP 3',8-cyclase MoaA [K03639; EC 4.1.99.22]
moaD (HWQ56_05095): molybdopterin converting factor subunit 1 [K03636]
HWQ56_04550: molybdopterin-synthase adenylyltransferase MoeB [K21029; EC 2.7.7.80]
moaC (HWQ56_05090): cyclic pyranopterin monophosphate synthase MoaC [K03637; EC 4.6.1.17]
moaB (HWQ56_09325): molybdenum cofactor biosynthesis protein B [K03638; EC 2.7.7.75]
thiI (HWQ56_02030): tRNA 4-thiouridine(8) synthase ThiI [K03151; EC 2.8.1.4]
thiS (HWQ56_27150): sulfur carrier protein ThiS [K03154]
